Chromatin organisation > post-translational histone modification > histone acetylation > NuA4 histone acetyltransferase complex > Piccolo module > acetyltransferase component HAM
Trifolium pratense, MapMan bin assignment (PLAZA 5.0)

Identifier: 12.3.1.1.1.3
Parent bin: Chromatin organisation > post-translational histone modification > histone acetylation > NuA4 histone acetyltransferase complex > Piccolo module

Genes assigned to this bin (1):
- TPR.G12257
